Organism: Halorarum salinum. Proteins placed by automatic annotation (unreviewed entries).

Sub-pathway: L-leucine from 3-methyl-2-oxobutanoate
Step 2 of 4: 3-isopropylmalate dehydratase (EC 4.2.1.33). Genes: leuD (HUG12_17895, A0A7D5QC31), leuC (HUG12_17900, A0A7D5QCN4)
  (2R,3S)-3-isopropylmalate = (2S)-2-isopropylmalate [RHEA:32287]
Step 4 of 4: branched-chain-amino-acid transaminase (EC 2.6.1.42). Genes: ilvE (HUG12_17995, A0A7D5LDN8)
  L-isoleucine + 2-oxoglutarate = (S)-3-methyl-2-oxopentanoate + L-glutamate [RHEA:24801]
  L-valine + 2-oxoglutarate = 3-methyl-2-oxobutanoate + L-glutamate [RHEA:24813]
  L-leucine + 2-oxoglutarate = 4-methyl-2-oxopentanoate + L-glutamate [RHEA:18321]

Pathway: L-leucine biosynthesis (amino-acid biosynthesis) in Halorarum salinum.
